Gut microbiome atlas model msp_1999: Transport
Organism: unclassified ML615J-28 Tenericutes (metagenomic species pangenome msp_1999)
145 reactions.
The model file names no subsystems; reactions are grouped by the subsystem or pathway that their identifiers have in BiGG, VMH, KEGG or MetaCyc, so a group may be only a fragment of its pathway.

1. t_Cl
   Cl- [boundary] ⇌ Cl- [cytosol]

2. t_Sulfate
   Sulfate [boundary] ⇌ Sulfate [cytosol]

3. t_Cu2+
   Cu2+ [boundary] ⇌ Cu2+ [cytosol]

4. t_Mg
   Mg [boundary] ⇌ Mg [cytosol]

5. t_Ca2+
   Ca2+ [boundary] ⇌ Ca2+ [cytosol]

6. t_NH3
   NH3 [boundary] ⇌ NH3 [cytosol]

7. t_H2O
   H2O [boundary] ⇌ H2O [cytosol]

8. t_Biomass
   Biomass [boundary] ⇌ Biomass [cytosol]

9. t_Butyrate
   Butyrate [boundary] ⇌ Butyrate [cytosol]

10. t_D-Lactate
   D-Lactate [boundary] ⇌ D-Lactate [cytosol]

11. t_Ethanol
   Ethanol [boundary] ⇌ Ethanol [cytosol]

12. t_Formate
   Formate [boundary] ⇌ Formate [cytosol]

13. t_H2
   H2 [boundary] ⇌ H2 [cytosol]

14. t_Phosphate
   Phosphate [boundary] ⇌ Phosphate [cytosol]

15. t_Propionate
   Propionate [boundary] ⇌ Propionate [cytosol]

16. t_O2
   O2 [boundary] ⇌ O2 [cytosol]

17. t_D-Glucose
   D-Glucose [boundary] ⇌ D-Glucose [cytosol]

18. t_CO2
   CO2 [boundary] ⇌ CO2 [cytosol]

19. t_Acetate
   Acetate [boundary] ⇌ Acetate [cytosol]

20. t_Succinate
   Succinate [boundary] ⇌ Succinate [cytosol]

21. t_H2S
   H2S [boundary] ⇌ H2S [cytosol]

22. t_Fe2
   Fe2+ [boundary] ⇌ Fe2+ [cytosol]

23. t_fe3
   fe3 [boundary] ⇌ fe3 [cytosol]

24. t_Acetaldehyde
   Acetaldehyde [boundary] ⇌ Acetaldehyde [cytosol]

25. t_Adenosine
   Adenosine [boundary] ⇌ Adenosine [cytosol]

26. t_AMP
   AMP [boundary] ⇌ AMP [cytosol]

27. t_Amylotriose
   Amylotriose [boundary] ⇌ Amylotriose [cytosol]

28. t_BIOT
   BIOT [boundary] ⇌ BIOT [cytosol]

29. t_Choline
   Choline [boundary] ⇌ Choline [cytosol]

30. t_Cytidine
   Cytidine [boundary] ⇌ Cytidine [cytosol]

31. t_Cytosine
   Cytosine [boundary] ⇌ Cytosine [cytosol]

32. t_DAlanine
   D-Alanine [boundary] ⇌ D-Alanine [cytosol]

33. t_Deoxyadenosine
   Deoxyadenosine [boundary] ⇌ Deoxyadenosine [cytosol]

34. t_Deoxycytidine
   Deoxycytidine [boundary] ⇌ Deoxycytidine [cytosol]

35. t_Deoxyguanosine
   Deoxyguanosine [boundary] ⇌ Deoxyguanosine [cytosol]

36. t_Deoxyinosine
   Deoxyinosine [boundary] ⇌ Deoxyinosine [cytosol]

37. t_Deoxyuridine
   Deoxyuridine [boundary] ⇌ Deoxyuridine [cytosol]

38. t_DRibose
   D-Ribose [boundary] ⇌ D-Ribose [cytosol]

39. t_DSerine
   D-Serine [boundary] ⇌ D-Serine [cytosol]

40. t_GLUM
   GLUM [boundary] ⇌ GLUM [cytosol]

41. t_Glycerol
   Glycerol [boundary] ⇌ Glycerol [cytosol]

42. t_GSH
   GSH [boundary] ⇌ GSH [cytosol]

43. t_Guanine
   Guanine [boundary] ⇌ Guanine [cytosol]

44. t_H2S2O3
   H2S2O3 [boundary] ⇌ H2S2O3 [cytosol]

45. t_Heme
   Heme [boundary] ⇌ Heme [cytosol]

46. t_Homocysteine
   Homocysteine [boundary] ⇌ Homocysteine [cytosol]

47. t_HYXN
   HYXN [boundary] ⇌ HYXN [cytosol]

48. t_Inosine
   Inosine [boundary] ⇌ Inosine [cytosol]

49. t_LACT
   LACT [boundary] ⇌ LACT [cytosol]

50. t_LAlanine
   L-Alanine [boundary] ⇌ L-Alanine [cytosol]

51. t_LArabinose
   L-Arabinose [boundary] ⇌ L-Arabinose [cytosol]

52. t_LArginine
   L-Arginine [boundary] ⇌ L-Arginine [cytosol]

53. t_LAsparagine
   L-Asparagine [boundary] ⇌ L-Asparagine [cytosol]

54. t_LAspartate
   L-Aspartate [boundary] ⇌ L-Aspartate [cytosol]

55. t_LCysteine
   L-Cysteine [boundary] ⇌ L-Cysteine [cytosol]

56. t_LGlutamate
   L-Glutamate [boundary] ⇌ L-Glutamate [cytosol]

57. t_LGlutamine
   L-Glutamine [boundary] ⇌ L-Glutamine [cytosol]

58. t_LHistidine
   L-Histidine [boundary] ⇌ L-Histidine [cytosol]

59. t_LInositol
   L-Inositol [boundary] ⇌ L-Inositol [cytosol]

60. t_LIsoleucine
   L-Isoleucine [boundary] ⇌ L-Isoleucine [cytosol]

61. t_LLeucine
   L-Leucine [boundary] ⇌ L-Leucine [cytosol]

62. t_LLysine
   L-Lysine [boundary] ⇌ L-Lysine [cytosol]

63. t_LMethionine
   L-Methionine [boundary] ⇌ L-Methionine [cytosol]

64. t_LPhenylalanine
   L-Phenylalanine [boundary] ⇌ L-Phenylalanine [cytosol]

65. t_LThreonine
   L-Threonine [boundary] ⇌ L-Threonine [cytosol]

66. t_LTryptophan
   L-Tryptophan [boundary] ⇌ L-Tryptophan [cytosol]

67. t_LTyrosine
   L-Tyrosine [boundary] ⇌ L-Tyrosine [cytosol]

68. t_LValine
   L-Valine [boundary] ⇌ L-Valine [cytosol]

69. t_Maltose
   Maltose [boundary] ⇌ Maltose [cytosol]

70. t_Niacin
   Niacin [boundary] ⇌ Niacin [cytosol]

71. t_PPi
   PPi [boundary] ⇌ PPi [cytosol]

72. t_XAN
   XAN [boundary] ⇌ XAN [cytosol]

73. t_(R)3Hydroxybutanoate
   (R)-3-Hydroxybutanoate [boundary] ⇌ (R)-3-Hydroxybutanoate [cytosol]

74. t_1,3Propanediol
   1,3-Propanediol [boundary] ⇌ 1,3-Propanediol [cytosol]

75. t_5Deoxyadenosine
   5'-Deoxyadenosine [boundary] ⇌ 5'-Deoxyadenosine [cytosol]

76. t_Acetoacetate
   Acetoacetate [boundary] ⇌ Acetoacetate [cytosol]

77. t_Calomide
   Calomide [boundary] ⇌ Calomide [cytosol]

78. t_Cbl
   Cbl [boundary] ⇌ Cbl [cytosol]

79. t_CysGly
   Cys-Gly [boundary] ⇌ Cys-Gly [cytosol]

80. t_Glycine
   Glycine [boundary] ⇌ Glycine [cytosol]

81. t_Glycolaldehyde
   Glycolaldehyde [boundary] ⇌ Glycolaldehyde [cytosol]

82. t_LProline
   L-Proline [boundary] ⇌ L-Proline [cytosol]

83. t_Maltohexaose
   Maltohexaose [boundary] ⇌ Maltohexaose [cytosol]

84. t_Methanol
   Methanol [boundary] ⇌ Methanol [cytosol]

85. t_NAcetylDglucosamine
   N-Acetyl-D-glucosamine [boundary] ⇌ N-Acetyl-D-glucosamine [cytosol]

86. t_Putrescine
   Putrescine [boundary] ⇌ Putrescine [cytosol]

87. t_Pyridoxal
   Pyridoxal [boundary] ⇌ Pyridoxal [cytosol]

88. t_Riboflavin
   Riboflavin [boundary] ⇌ Riboflavin [cytosol]

89. t_Spermidine
   Spermidine [boundary] ⇌ Spermidine [cytosol]

90. t_Taurine
   Taurine [boundary] ⇌ Taurine [cytosol]

91. t_Thiamin
   Thiamin [boundary] ⇌ Thiamin [cytosol]

92. t_Thymidine
   Thymidine [boundary] ⇌ Thymidine [cytosol]

93. t_Thyminose
   Thyminose [boundary] ⇌ Thyminose [cytosol]

94. t_Uracil
   Uracil [boundary] ⇌ Uracil [cytosol]

95. t_Uridine
   Uridine [boundary] ⇌ Uridine [cytosol]

96. t_Mn2+
   Mn2+ [boundary] ⇌ Mn2+ [cytosol]

97. t_Fumarate
   Fumarate [boundary] ⇌ Fumarate [cytosol]

98. t_Oxidized glutathione
   Oxidized glutathione [boundary] ⇌ Oxidized glutathione [cytosol]

99. t_Adenine
   Adenine [boundary] ⇌ Adenine [cytosol]

100. t_Nicotinamide
   Nicotinamide [boundary] ⇌ Nicotinamide [cytosol]

101. t_4-Hydroxybenzoate
   4-Hydroxybenzoate [boundary] ⇌ 4-Hydroxybenzoate [cytosol]

102. t_Co2+
   Co2+ [boundary] ⇌ Co2+ [cytosol]

103. t_D-Glutamate
   D-Glutamate [boundary] ⇌ D-Glutamate [cytosol]

104. t_Nitrate
   Nitrate [boundary] ⇌ Nitrate [cytosol]

105. t_Chorismate
   Chorismate [boundary] ⇌ Chorismate [cytosol]

106. t_Folate
   Folate [boundary] ⇌ Folate [cytosol]

107. t_N-Acetyl-D-mannosamine
   N-Acetyl-D-mannosamine [boundary] ⇌ N-Acetyl-D-mannosamine [cytosol]

108. t_Siroheme
   Siroheme [boundary] ⇌ Siroheme [cytosol]

109. t_Menaquinone 7
   Menaquinone 7 [boundary] ⇌ Menaquinone 7 [cytosol]

110. NADH dehydrogenase (menaquinone-7 & 4 protons) (rxn13727), EC 1.6.5.3
   NADH [cytosol] + 5 H+ [cytosol] + Menaquinone 7 [cytosol] → NAD [cytosol] + mql7 [cytosol] + 4 H+ [extracellularC]

111. NADH dehydrogenase (Menaquinone 7 & 2 protons) (rxn12665)
   NADH [cytosol] + 3 H+ [cytosol] + Menaquinone 7 [cytosol] → NAD [cytosol] + mql7 [cytosol] + 2 H+ [extracellularC]

112. t_2-Demethylmenaquinone 8
   2-Demethylmenaquinone 8 [boundary] ⇌ 2-Demethylmenaquinone 8 [cytosol]

113. NADH dehydrogenase (demethylmenaquinone-8 & 3 protons) (periplasm) (rxn08974), EC 1.6.5.3
   NADH [cytosol] + 2-Demethylmenaquinone 8 [cytosol] + H+ [extracellularC] → NAD [cytosol] + 2-Demethylmenaquinol 8 [cytosol]

114. NADH dehydrogenase (demethylmenaquinone-8 & 2.8 protons) (rxn10124), EC 1.6.5.3
   NADH [cytosol] + 3.8 H+ [cytosol] + 2-Demethylmenaquinone 8 [cytosol] → NAD [cytosol] + 2-Demethylmenaquinol 8 [cytosol] + 2.8 H+ [extracellularC]

115. t_Menaquinone 8
   Menaquinone 8 [boundary] ⇌ Menaquinone 8 [cytosol]

116. NADH dehydrogenase (menaquinone-8 & 3 protons) (periplasm) (rxn08973), EC 1.6.5.3
   NADH [cytosol] + 4 H+ [cytosol] + Menaquinone 8 [cytosol] → NAD [cytosol] + Menaquinol 8 [cytosol] + 3 H+ [extracellularC]

117. NADH dehydrogenase (menaquinone-8 & 2 protons) (rxn10123), EC 1.6.5.3
   NADH [cytosol] + 3 H+ [cytosol] + Menaquinone 8 [cytosol] → NAD [cytosol] + Menaquinol 8 [cytosol] + 2 H+ [extracellularC]

118. t_Ubiquinone-8
   Ubiquinone-8 [boundary] ⇌ Ubiquinone-8 [cytosol]

119. t_2-Oxobutyrate
   2-Oxobutyrate [boundary] ⇌ 2-Oxobutyrate [cytosol]

120. t_Neu5Ac
   Neu5Ac [boundary] ⇌ Neu5Ac [cytosol]

121. t_Glycerol-3-phosphate
   Glycerol-3-phosphate [boundary] ⇌ Glycerol-3-phosphate [cytosol]

122. t_H+
   H+ [boundary] ⇌ H+ [cytosol]

123. t_Nicotinamide ribonucleotide
   Nicotinamide ribonucleotide [boundary] ⇌ Nicotinamide ribonucleotide [cytosol]

124. t_PAN
   PAN [boundary] ⇌ PAN [cytosol]

125. t_Pyridoxal phosphate
   Pyridoxal phosphate [boundary] ⇌ Pyridoxal phosphate [cytosol]

126. t_Zn2+
   Zn2+ [boundary] ⇌ Zn2+ [cytosol]

127. t_1,2-Diacyl-sn-glycerol dioctadecanoyl
   1,2-Diacyl-sn-glycerol dioctadecanoyl [boundary] ⇌ 1,2-Diacyl-sn-glycerol dioctadecanoyl [cytosol]

128. t_meso-2,6-Diaminopimelate
   meso-2,6-Diaminopimelate [boundary] ⇌ meso-2,6-Diaminopimelate [cytosol]

129. t_L-Serine
   L-Serine [boundary] ⇌ L-Serine [cytosol]

130. t_beta D-Galactose
   beta D-Galactose [boundary] ⇌ beta D-Galactose [cytosol]

131. t_L-Fucose
   L-Fucose [boundary] ⇌ L-Fucose [cytosol]

132. t_Arabinan
   Arabinan [boundary] ⇌ Arabinan [cytosol]

133. t_Starch
   Starch [boundary] ⇌ Starch [cytosol]

134. t_octanoate
   octanoate [boundary] ⇌ octanoate [cytosol]

135. t_Amylose
   Amylose [boundary] ⇌ Amylose [cytosol]

136. t_Isovaleric_acid
   Isovaleric acid [boundary] ⇌ Isovaleric acid [cytosol]

137. t_H2O2
   H2O2 [boundary] ⇌ H2O2 [cytosol]

138. t_Nitric_oxide
   NO [boundary] ⇌ NO [cytosol]

139. NADH dehydrogenase (ubiquinone-8 & 3 protons) (periplasm) (rxn08972), EC 1.6.5.3
   NADH [cytosol] + 4 H+ [cytosol] + Ubiquinone-8 [cytosol] → NAD [cytosol] + Ubiquinol-8 [cytosol] + 3 H+ [extracellularC]

140. NADH:ubiquinone oxidoreductase (rxn06111), EC 1.6.5.3, 1.6.99.3
   QH2 [cytosol] → Q [cytosol] + 2 H+ [extracellularC]

141. NADH dehydrogenase (ubiquinone-8 & 4 protons) (rxn13726), EC 1.6.5.3
   NADH [cytosol] + 5 H+ [cytosol] + Ubiquinone-8 [cytosol] → NAD [cytosol] + Ubiquinol-8 [cytosol] + 4 H+ [extracellularC]

142. NADH dehydrogenase (methylmenaquinone-7 & 4 protons) (rxn13729), EC 1.6.5.3
   NADH [cytosol] + 5 H+ [cytosol] + methylmenaquinone 7 [cytosol] → NAD [cytosol] + methymenaquinol 7 [cytosol] + 4 H+ [extracellularC]

143. NADH dehydrogenase (ubiquinone-8 & 3.5 protons) (rxn10122), EC 1.6.5.3
   NADH [cytosol] + 4.5 H+ [cytosol] + Ubiquinone-8 [cytosol] → NAD [cytosol] + Ubiquinol-8 [cytosol] + 3.5 H+ [extracellularC]

144. t_Sulfite
   Sulfite [boundary] ⇌ Sulfite [cytosol]

145. t_Nitrogen
   N2 [boundary] ⇌ N2 [cytosol]